L-threonine biosynthesis in Defluviicoccus vanus

Class: Amino-acid biosynthesis. Proteins placed by automatic annotation (unreviewed entries).

Sub-pathway: L-threonine from L-aspartate
Step 1 of 5: aspartate kinase (EC 2.7.2.4). Genes: HQ394_02370 (A0A7H1MY82)
  L-aspartate + ATP = 4-phospho-L-aspartate + ADP [RHEA:23776]
Step 2 of 5: aspartate-semialdehyde dehydrogenase (EC 1.2.1.11). Genes: asd (HQ394_16315, A0A7H1N4G8)
  L-aspartate 4-semialdehyde + phosphate + NADP(+) = 4-phospho-L-aspartate + NADPH + H(+) [RHEA:24284]
Step 4 of 5: homoserine kinase (EC 2.7.1.39). Genes: thrB (HQ394_11565, A0A7H1N2A1)
  L-homoserine + ATP = O-phospho-L-homoserine + ADP + H(+) [RHEA:13985]

Not placed at a step:
Other members. Genes: HQ394_02885 (A0A7H1MYG4)
